Pathway: Carbohydrate digestion and absorption - Panthera pardus (leopard)
KEGG pathway ppad04973
Organism: Panthera pardus (leopard) (Eukaryotes > Animals > Mammals > Carnivora)
The steps and any description are KEGG's general ones. This genome's genes are matched to them by orthology.
Class: Organismal Systems > Digestive system

## Interactions and regulation (reference wiring, genes placed by orthology)
D-Fructose activates PIK3R2 group (PIK3R2, PIK3R3, PIK3R1, PIK3CB, PIK3CD, PIK3CA).
PIK3R2 group activates Phosphatidylinositol-3,4,5-trisphosphate.
Phosphatidylinositol-3,4,5-trisphosphate activates AKT3/AKT2/AKT1.
AKT3/AKT2/AKT1 indirectly activates 109274059 [SLC2A5].
The complex of TAS1R2 + TAS1R3 activates GNAT3.
GNAT3 activates PLCB3 group (PLCB3, PLCB2, PLCB4, PLCB1).
PLCB3 group activates Diacylglycerol.
Diacylglycerol activates PRKCB.
PRKCB indirectly activates SLC2A2.

## Genes
HK2 (109263394): hexokinase-2 isoform X1 [K00844; EC 2.7.1.1]
HK1 (109264349): hexokinase-1 isoform X1 [K00844; EC 2.7.1.1]
HKDC1 (109264350): putative hexokinase HKDC1 [K00844; EC 2.7.1.1]
HK3 (109267563): hexokinase-3 isoform X1 [K00844; EC 2.7.1.1]
PIK3CB (109259912): phosphatidylinositol 4,5-bisphosphate 3-kinase catalytic subunit beta isoform [K00922; EC 2.7.1.153]
PIK3CD (109274075): phosphatidylinositol 4,5-bisphosphate 3-kinase catalytic subunit delta isoform isoform X1 [K00922; EC 2.7.1.153]
PIK3CA (109275159): phosphatidylinositol 4,5-bisphosphate 3-kinase catalytic subunit alpha isoform [K00922; EC 2.7.1.153]
G6PC3 (109258179): glucose-6-phosphatase 3 isoform X1 [K01084; EC 3.1.3.9]
G6PC1 (109258593): glucose-6-phosphatase isoform X1 [K01084; EC 3.1.3.9]
G6PC2 (109269808): glucose-6-phosphatase 2 [K01084; EC 3.1.3.9]
109271948: alpha-amylase [K01176; EC 3.2.1.1]
SI (109262083): sucrase-isomaltase [K01203; EC 3.2.1.48, 3.2.1.10]
LCT (109270343): lactase-phlorizin hydrolase isoform X1 [K01229; EC 3.2.1.108, 3.2.1.62]
FXYD2 (109278582): sodium/potassium-transporting ATPase subunit gamma isoform X1 [K01538]
109257219: sodium/potassium-transporting ATPase subunit alpha-4 isoform X1 [K01539; EC 7.2.2.13]
ATP1A2 (109257221): sodium/potassium-transporting ATPase subunit alpha-2 [K01539; EC 7.2.2.13]
ATP1A3 (109257944): sodium/potassium-transporting ATPase subunit alpha-3 isoform X1 [K01539; EC 7.2.2.13]
ATP1A1 (109272127): sodium/potassium-transporting ATPase subunit alpha-1 isoform X1 [K01539; EC 7.2.2.13]
ATP1B2 (109245933): sodium/potassium-transporting ATPase subunit beta-2 isoform X1 [K01540]
ATP1B4 (109250740): protein ATP1B4 isoform X1 [K01540]
ATP1B1 (109251996): sodium/potassium-transporting ATPase subunit beta-1 [K01540]
ATP1B3 (109260258): sodium/potassium-transporting ATPase subunit beta-3 [K01540]
PIK3R2 (109247606): phosphatidylinositol 3-kinase regulatory subunit beta [K02649]
PIK3R3 (109266953): phosphatidylinositol 3-kinase regulatory subunit gamma [K02649]
PIK3R1 (109275060): phosphatidylinositol 3-kinase regulatory subunit alpha isoform X1 [K02649]
AKT3 (109251379): RAC-gamma serine/threonine-protein kinase isoform X1 [K04456; EC 2.7.11.1]
AKT2 (109256570): RAC-beta serine/threonine-protein kinase [K04456; EC 2.7.11.1]
AKT1 (109257810): RAC-alpha serine/threonine-protein kinase isoform X1 [K04456; EC 2.7.11.1]
TAS1R2 (109273885): taste receptor type 1 member 2 [K04625]
TAS1R3 (109273919): taste receptor type 1 member 3 [K04626]
CACNA1D (109247930): voltage-dependent L-type calcium channel subunit alpha-1D isoform X1 [K04851]
PLCB3 (109246661): 1-phosphatidylinositol 4,5-bisphosphate phosphodiesterase beta-3 isoform X1 [K05858; EC 3.1.4.11]
PLCB2 (109263166): 1-phosphatidylinositol 4,5-bisphosphate phosphodiesterase beta-2 isoform X1 [K05858; EC 3.1.4.11]
PLCB4 (109274721): 1-phosphatidylinositol 4,5-bisphosphate phosphodiesterase beta-4 isoform X1 [K05858; EC 3.1.4.11]
PLCB1 (109274722): 1-phosphatidylinositol 4,5-bisphosphate phosphodiesterase beta-1 isoform X1 [K05858; EC 3.1.4.11]
SLC2A2 (109275126): solute carrier family 2, facilitated glucose transporter member 2 isoform X1 [K07593]
109274059: MFS transporter, SP family, solute carrier family 2 (facilitated glucose/fructose transporter), member 5 [K08143]
SLC37A4 (109278541): MFS transporter, OPA family, solute carrier family 37 (glycerol-6-phosphate transporter), member 4 [K08171]
MGAM2 (109269136): maltase-glucoamylase [K12047; EC 3.2.1.20, 3.2.1.3]
MGAM (109269137): maltase-glucoamylase [K12047; EC 3.2.1.20, 3.2.1.3]
SLC5A1 (109253632): solute carrier family 5 (sodium/glucose cotransporter), member 1 [K14158]
109277431: solute carrier family 5 (sodium/glucose cotransporter), member 1 [K14158]
PRKCB (109255537): protein kinase C beta type isoform X1 [K19662; EC 2.7.11.13]
GNAT3 (109268148): guanine nucleotide-binding protein G(t) subunit alpha 3 [K19729]
